Gut microbiome atlas model msp_0509: Fatty Acid Degradation
Organism: Evtepia gabavorus (metagenomic species pangenome msp_0509)
10 reactions.
The model file names no subsystems; reactions are grouped by the subsystem or pathway that their identifiers have in BiGG, VMH, KEGG or MetaCyc, so a group may be only a fragment of its pathway.

reaction | equation | compartment | EC | gene rule | PMID
rxn00178: Acetyl-CoA:acetyl-CoA C-acetyltransferase | CoA + Acetoacetyl-CoA => 2 Acetyl-CoA | cytosol | 2.3.1.16, 2.3.1.9 | - | -
rxn00946: Palmitoyl-CoA:oxygen 2-oxidoreductase | FADH2 + (2E)-Hexadecenoyl-CoA => FAD + Palmitoyl-CoA | cytosol | 1.3.3.6, 1.3.99.3, 1.3.99.13, 1.3.99.- | - | -
rxn02167: (S)-3-Hydroxybutanoyl-CoA hydro-lyase | (S)-3-Hydroxybutyryl-CoA <=> H2O + Crotonyl-CoA | cytosol | 4.2.1.17 | - | -
rxn00872: Butanoyl-CoA:oxygen 2-oxidoreductase | Crotonyl-CoA + FADH2 => FAD + Butyryl-CoA | cytosol | 1.3.3.6, 1.3.99.2, 1.3.99.3, 1.3.99.- | - | -
rxn02679: Octanoyl-CoA:oxygen 2-oxidoreductase | FADH2 + (2E)-Octenoyl-CoA => FAD + Octanoyl-CoA | cytosol | 1.3.3.6, 1.3.99.3, 1.3.99.13, 1.3.99.- | - | -
rxn02720: Lauroyl-CoA:(acceptor) 2,3-oxidoreductase | FADH2 + (2E)-Dodecenoyl-CoA => FAD + Lauroyl-CoA | cytosol | 1.3.3.6, 1.3.99.3, 1.3.99.13, 1.3.99.- | - | -
rxn02803: Tetradecanoyl-CoA:(acceptor) 2,3-oxidoreductase | FADH2 + (2E)-Tetradecenoyl-CoA => FAD + Myristoyl-CoA | cytosol | 1.3.3.6, 1.3.99.3, 1.3.99.13, 1.3.99.- | - | -
rxn03251: Hexanoyl-CoA:(acceptor) 2,3-oxidoreductase | FADH2 + (2E)-Hexenoyl-CoA => FAD + Hexanoyl-CoA | cytosol | 1.3.3.6, 1.3.99.2, 1.3.99.3, 1.3.99.13, 1.3.99.- | - | -
rxn03253: Decanoyl-CoA:(acceptor) 2,3-oxidoreductase | FADH2 + (2E)-Decenoyl-CoA => FAD + Decanoyl-CoA | cytosol | 1.3.3.6, 1.3.99.3, 1.3.99.13, 1.3.99.- | - | -
rxn05871: primary_alcohol:NAD+ oxidoreductase | NADH + H+ + RCHO => NAD + 1-Alcohol | cytosol | 1.1.1.1, 1.1.1.71 | - | -